Solute transport > primary active transport > ABC superfamily > ABC1 family > subfamily ABCD transporter
Musa acuminata, MapMan bin assignment (PLAZA 5.0)

Identifier: 24.1.3.1.3
Parent bin: Solute transport > primary active transport > ABC superfamily > ABC1 family

Genes assigned to this bin (3):
- Ma02_g21890
- Ma03_g19890
- Ma06_g08960
